Osmoregulated periplasmic glucan (OPG) biosynthesis in Brenneria alni

Class: Glycan metabolism. Proteins placed by automatic annotation (unreviewed entries).

Other members. Genes: mdoG (BIY29_04205, A0A421DS51), mdoH (BIY29_04200, A0A421DS64)
